Gut microbiome atlas model msp_1130: Porphyrin and chlorophyll metabolism
Organism: unclassified Muribaculaceae (metagenomic species pangenome msp_1130)
16 reactions.
The model file names no subsystems; reactions are grouped by the subsystem or pathway that their identifiers have in BiGG, VMH, KEGG or MetaCyc, so a group may be only a fragment of its pathway.

1. 5-Aminolevulinate hydro-lyase(adding 5-aminolevulinate and, EC 4.2.1.24
   2 5-Aminolevulinate -> 2 H2O + H+ + Porphobilinogen  (cytosol)

2. Porphobilinogen ammonia-lyase (polymerizing), EC 2.5.1.61, 4.3.1.8
   H2O + 4 Porphobilinogen -> 4 NH3 + Hydroxymethylbilane  (cytosol)

3. Hydroxymethylbilane hydro-lyase(cyclizing), EC 4.2.1.75
   Hydroxymethylbilane <-> H2O + UroporphyrinogenIII  (cytosol)

4. Uroporphyrinogen-III carboxy-lyase, EC 4.1.1.37
   4 H+ + UroporphyrinogenIII <-> 4 CO2 + CoproporphyrinogenIII  (cytosol)

5. coproporphyrinogen-III:S-adenosyl-L-methionine, EC 1.3.99.22
   2 S-Adenosyl-L-methionine + CoproporphyrinogenIII <-> 2 CO2 + 2 L-Methionine + ProtoporphyrinogenIX + 2 5'-Deoxyadenosine  (cytosol)

6. Fe(II):oxygen oxidoreductase, EC 1.16.3.1
   O2 + 4 H+ + 4 Fe2+ -> 2 H2O + 4 fe3  (cytosol)

7. Protoporphyrin ferro-lyase, EC 4.99.1.1
   Protoporphyrin + Fe2+ -> Heme + 2 H+  (cytosol)

8. (S)-4-Amino-5-oxopentanoate 4,5-aminomutase, EC 5.4.3.8
   5-Aminolevulinate <-> L-Glutamate1-semialdehyde  (cytosol)

9. L-glutamate-semialdehyde: NADP+, EC 1.2.1.70
   NADPH + H+ + L-Glutamyl-tRNA-Glu <-> NADP + L-Glutamate1-semialdehyde + tRNA-Glu  (cytosol)

10. L-Glutamate:tRNA(Glu) ligase (AMP-forming), EC 6.1.1.17, 6.1.1.24
   ATP + L-Glutamate + H+ + tRNA-Glu -> PPi + AMP + L-Glutamyl-tRNA-Glu  (cytosol)

11. Nicotinate-nucleotide:dimethylbenzimidazole, EC 2.4.2.21
   Nicotinate ribonucleotide + Dimethylbenzimidazole <-> H+ + Niacin + alpha-Ribazole 5'-phosphate  (cytosol)

12. Uroporphyrinogen I carboxy-lyase, EC 4.1.1.37
   4 H+ + UroporphyrinogenI <-> 4 CO2 + CoproporphyrinogenI  (cytosol)

13. cob(I)alamin adenosyltransferase, EC 2.5.1.17
   ATP + Cbl <-> Calomide + Triphosphate  (cytosol)

14. ATP:cob(I)yrinic acid-a,c-diamide Cobeta-adenosyltransferase, EC 2.5.1.17
   Triphosphate + Adenosyl cobyrinate diamide -> ATP + Cob(I)yrinate diamide  (cytosol)

15. ATP:cobinamide Cobeta-adenosyltransferase, EC 2.5.1.17
   Triphosphate + Adenosyl cobinamide -> ATP + Cobinamide  (cytosol)

16. cobaltochelatase, EC 6.6.1.2
   H2O + ATP + Co2+ + Hydrogenobyrinate diamide <-> ADP + Phosphate + 2 H+ + Cob(II)yrinate diamide  (cytosol)